Pyridoxal 5'-phosphate salvage in Hymenobacter metallilatus

Class: Cofactor metabolism. Proteins placed by automatic annotation (unreviewed entries).

Sub-pathway: pyridoxal 5'-phosphate from pyridoxine 5'-phosphate
Step 1 of 1: pyridoxal 5'-phosphate synthase (EC 1.4.3.5). Genes: pdxH (EI290_10790, A0A428JK76)
  pyridoxine 5'-phosphate + O2 = pyridoxal 5'-phosphate + H2O2 [RHEA:15149]
  pyridoxamine 5'-phosphate + O2 + H2O = pyridoxal 5'-phosphate + H2O2 + NH4(+) [RHEA:15817]
